Cellular respiration > oxidative phosphorylation > NADH dehydrogenase complex > module Q (electron output) > component NQO9/TYKY
Brassica rapa, MapMan bin assignment (PLAZA 5.0)

Identifier: 2.4.1.2.4
Parent bin: Cellular respiration > oxidative phosphorylation > NADH dehydrogenase complex > module Q (electron output)

Genes assigned to this bin (3):
- BraA07t30378Z
- BraA06t24427Z
- BraA07t31923Z
